Nucleotide excision repair - Novibacillus thermophilus
KEGG pathway ntr03420
Organism: Novibacillus thermophilus (Prokaryotes > Bacteria > Bacilli > Novibacillus)
Genes are placed on KEGG's reference pathway by orthology. The organism may not use every step.
Class: Genetic Information Processing > Replication and repair

Genes:
* B0W44_00290: transcription-repair coupling factor [K03723; EC 5.6.2.4]
* B0W44_16240: excinuclease ABC subunit A [K03701]
* B0W44_16245: excinuclease ABC subunit B [K03702]
* B0W44_04210: excinuclease ABC subunit C [K03703]
* B0W44_01965: DNA helicase PcrA [K03657; EC 5.6.2.4]
* B0W44_02965: DNA polymerase I [K02335; EC 2.7.7.7]
* ligA (B0W44_01970): DNA ligase (NAD(+)) LigA [K01972; EC 6.5.1.2]
* B0W44_11335: helicase [K10843; EC 5.6.2.4]
